Organism: Ictalurus punctatus. Proteins placed by automatic annotation (unreviewed entries).

Sub-pathway: nicotinamide D-ribonucleotide from 5-phospho-alpha-D-ribose 1-diphosphate and nicotinamide
Step 1 of 1: nicotinamide phosphoribosyltransferase (EC 2.4.2.12). Genes: nampt2 (A0A2D0PJD5), nampt1 (A0A2D0T4N2)
  beta-nicotinamide D-ribonucleotide + diphosphate = 5-phospho-alpha-D-ribose 1-diphosphate + nicotinamide + H(+) [RHEA:16149]

Sub-pathway: nicotinate D-ribonucleotide from nicotinate
Step 1 of 1: nicotinate phosphoribosyltransferase (EC 6.3.4.21). Genes: naprt (A0A2D0Q4Z8)
  5-phospho-alpha-D-ribose 1-diphosphate + nicotinate + ATP + H2O = nicotinate beta-D-ribonucleotide + ADP + phosphate + diphosphate [RHEA:36163]

Sub-pathway: deamido-NAD(+) from nicotinate D-ribonucleotide
Step 1 of 1: nicotinate-nucleotide adenylyltransferase (EC 2.7.7.18); nicotinamide-nucleotide adenylyltransferase (EC 2.7.7.1). Genes: NMNA1 (E3TF45), nmnat2 (W5U883), nmnat1 (A0A2D0SGF2)
  nicotinate beta-D-ribonucleotide + ATP + H(+) = deamido-NAD(+) + diphosphate [RHEA:22860]
  beta-nicotinamide D-ribonucleotide + ATP + H(+) = diphosphate + NAD(+) [RHEA:21360]

Sub-pathway: NAD(+) from deamido-NAD(+) (L-Gln route)
Step 1 of 1: NAD(+) synthase (glutamine-hydrolyzing) (EC 6.3.5.1). Genes: NADSYN1 (W5ULL2)
  deamido-NAD(+) + L-glutamine + ATP + H2O = L-glutamate + AMP + diphosphate + NAD(+) + H(+) [RHEA:24384]

Sub-pathway: quinolinate from L-kynurenine
Step 1 of 3: kynurenine 3-monooxygenase (EC 1.14.13.9). Genes: kmo (W5UA34), LOC108263386 (A0A2D0QPF5)
  L-kynurenine + NADPH + O2 + H(+) = 3-hydroxy-L-kynurenine + NADP(+) + H2O [RHEA:20545]
Step 2 of 3: kynureninase (EC 3.7.1.3). Genes: Kynu (W5U860)
  L-kynurenine + H2O = anthranilate + L-alanine + H(+) [RHEA:16813]
  3-hydroxy-L-kynurenine + H2O = 3-hydroxyanthranilate + L-alanine + H(+) [RHEA:25143]
Step 3 of 3: 3-hydroxyanthranilate 3,4-dioxygenase (EC 1.13.11.6). Genes: 3HAO (E3TGM1)
  3-hydroxyanthranilate + O2 = (2Z,4Z)-2-amino-3-carboxymuconate 6-semialdehyde [RHEA:17953]

Not placed at a step:
Other members. Genes: Q2HYP6, nmnat1 (A0A2D0PFW9), haao (A0A2D0PJM2), nadsyn1 (A0A2D0RWL6), kynu (A0A2D0S3D6)

Pathway: NAD(+) biosynthesis (cofactor biosynthesis) in Ictalurus punctatus.
